Organism: Solanum tuberosum
Source: MapMan bin assignment (Mercator4 v7, UniTato)

Genes assigned to this bin (8):
PGSC0003DMG400021930 Soltu.DM.02G002390 Soltu.DM.02G002400 Soltu.DM.04G010870 Soltu.DM.08G008880 Soltu.DM.10G027230 Soltu.DM.10G027240 Soltu.DM.10G028020

MapMan bin: Cytoskeleton organisation > microfilament network > actin polymerisation > Villin actin-regulatory factor *(VLN1/2/++)
Identifier: 20.2.2.6
Parent bin: Cytoskeleton organisation > microfilament network > actin polymerisation
